Organism: Brassica napus
Source: MapMan bin assignment (PLAZA 5.0)

Genes assigned to this bin (75):
A01p17540, A01p22630, A02p33570, A02p33580, A03p02540, A03p02560, A03p02570, A03p03060, A03p56580, A03p68070, A04p30790, A07p29540, A07p32120, A07p35350, A08p25830, A08p32260, A09p13980, A09p16130, A09p18460, A09p18470, A09p19410, A09p24620, A09p24640, A09p24660, A09p24670,
A09p24680, A09p24720, A10p28800, A10p30300, C01p22100, C01p28180, C02p02960, C02p03600, C02p51690, C02p51710, C02p51730, C03p02890, C03p02900, C03p02910, C03p03450, C03p04330, C03p74790, C04p28900, C04p28910, C04p28920, C04p28950, C04p29020, C04p68210, C06p21820, C06p33600,
C06p33610, C06p33620, C06p33640, C06p34920, C06p37870, C06p37880, C06p40160, C06p40900, C07p34150, C07p54780, C08p16280, C08p16310, C08p16320, C09p15610, C09p15980, C09p16800, C09p19420, C09p24460, C09p24490, C09p31510, C09p31550, C09p31600, C09p31630, C09p69140, C09p70710

MapMan bin: Enzyme classification > EC_2 transferases > EC_2.8 transferase transferring sulfur-containing group
Identifier: 50.2.8
Parent bin: Enzyme classification > EC_2 transferases
